Clusters of the STRING functional association network
Organism: Kosakonia radicincitans
Each line gives the genes, then the name.

APG18424.1, emrB, APG18426.1, APG18427.1, APG18626.1 -> Mixed, incl. Transmembrane secretion effector, and Xenobiotic export from cell
APG16346.1, APG16381.1, APG18547.1, APG19720.1, APG20546.1, emrD -> Xenobiotic transmembrane transporter activity, and Transmembrane secretion effector
APG19429.1, APG19430.1, ygaH, mprA, emrA, emrB-2 -> Mixed, incl. Valine transport, and Xenobiotic export from cell
APG16762.1, APG17363.1, APG20972.1, APG17364.1, APG17366.1, APG17367.1, APG17368.1, APG17569.1, APG18119.1, APG18120.1, APG18121.1, APG18122.1, APG19077.1, APG19692.1, APG19693.1, APG19694.1, APG19695.1, APG19696.1, APG19697.1, APG19698.1 -> Mixed, incl. Peptidase C39 family, and Barrel-sandwich domain of CusB or HlyD membrane-fusion
APG18119.1, APG18120.1, APG18121.1, APG18122.1, APG19692.1, APG19693.1, APG19694.1, APG19695.1, APG19696.1, APG19697.1, APG19698.1 -> Mixed, incl. Peptidase C39 family, and Barrel-sandwich domain of CusB or HlyD membrane-fusion
APG19693.1, APG19694.1, APG19695.1, APG19696.1, APG19697.1, APG19698.1 -> Mixed, incl. Peptidase C39 family, and Barrel-sandwich domain of CusB or HlyD membrane-fusion
serS, ttcA, dusC, trmB, dusB, fis, dusA -> Mixed, incl. tRNA dihydrouridine synthesis, and PP-loop family
APG17363.1, APG20972.1, APG17364.1, APG17366.1, APG17367.1, APG17368.1 -> Mixed, incl. Peptidase C39 family, and Outer membrane efflux protein
APG16043.1, APG16543.1, APG16544.1, aroP, APG16546.1, APG16550.1, APG16693.1, APG16694.1, APG16695.1, APG16829.1, APG16830.1, lacZ, A3780_05440, APG17029.1, APG17030.1, APG17031.1, APG17032.1, APG17062.1, APG17288.1, APG17447.1, nagZ, APG17793.1, APG17794.1, APG17795.1, APG17796.1, APG18083.1, APG18201.1, APG18361.1, APG18859.1, APG18860.1, APG19269.1, APG19337.1, APG19338.1, APG19528.1, APG19650.1, APG19654.1, A3780_19835, APG19699.1, APG19891.1, APG19902.1, APG19943.1, APG19944.1, APG19945.1, APG19947.1, APG19948.1, APG19949.1, APG19950.1, APG19995.1, APG19998.1, yicI, APG20536.1, APG21122.1, APG20619.1 -> Mixed, incl. Hydrolase activity, hydrolyzing O-glycosyl compounds, and Carbon-oxygen lyase activity, acting on polysaccharides
APG16543.1, APG16544.1, aroP, APG16546.1, APG16550.1, APG16693.1, APG16694.1, APG16695.1, lacZ, APG17062.1, APG17288.1, APG17793.1, APG17794.1, APG17795.1, APG17796.1, APG18361.1, APG18859.1, APG18860.1, APG19269.1, APG19650.1, APG19654.1, APG19902.1, APG19943.1, APG19944.1, APG19945.1, APG19947.1, APG19948.1, APG19949.1, APG19950.1, yicI, APG20536.1, APG21122.1, APG20619.1 -> Mixed, incl. Pentose and glucuronate interconversions, and Galactosidase activity
APG16693.1, APG16694.1, APG16695.1, lacZ, APG17062.1, APG17288.1, APG17793.1, APG17794.1, APG17795.1, APG17796.1, APG18361.1, APG18859.1, APG18860.1, APG19269.1, APG19650.1, APG19654.1, APG19902.1, APG19943.1, APG19944.1, APG19945.1, APG19947.1, APG19948.1, APG19949.1, APG19950.1, yicI, APG20536.1, APG21122.1, APG20619.1 -> Mixed, incl. Pentose and glucuronate interconversions, and Galactosidase activity
APG16693.1, APG16694.1, APG16695.1, lacZ, APG17062.1, APG17288.1, APG17793.1, APG17794.1, APG17795.1, APG17796.1, APG18361.1, APG18859.1, APG18860.1, APG19269.1, APG19650.1, APG19654.1, APG19902.1, yicI, APG20536.1, APG21122.1, APG20619.1 -> Mixed, incl. Pentose and glucuronate interconversions, and Galactosidase activity
APG16693.1, APG16694.1, APG16695.1, lacZ, APG18859.1, APG18860.1, APG19269.1, yicI, APG20536.1, APG21122.1 -> Mixed, incl. Galactosidase activity, and Galactose mutarotase-like
lacZ, APG18859.1, APG18860.1, APG19269.1, APG21122.1 -> Galactosidase activity, and L-ascorbic acid biosynthetic process
APG17062.1, APG17288.1, APG18361.1, APG19650.1, APG19654.1, APG19902.1, APG20619.1 -> Pectin metabolic process, and Pectinesterase
APG19943.1, APG19944.1, APG19945.1, APG19947.1, APG19948.1, APG19949.1, APG19950.1 -> Mixed, incl. MFS_1 like family, and Glycosyl Hydrolase Family 88
APG16543.1, APG16544.1, aroP, APG16546.1, APG16550.1 -> Mixed, incl. MFS/sugar transport protein, and Aromatic amino acid transmembrane transporter activity
APG16043.1, APG16829.1, APG16830.1, A3780_05440, APG17029.1, APG17030.1, APG17031.1, APG17032.1, APG17447.1, nagZ, APG18083.1, APG18201.1, APG19337.1, APG19338.1, APG19528.1, A3780_19835, APG19699.1, APG19891.1, APG19995.1, APG19998.1 -> Mixed, incl. Chitin-binding domain type 3, and Chromosome segregation
A3780_05440, APG17029.1, APG17030.1, APG17031.1, APG17032.1, APG17447.1, APG18083.1, APG19337.1, APG19338.1, APG19528.1, A3780_19835, APG19699.1 -> Mixed, incl. Repeats in polycystic kidney disease 1 (PKD1) and other proteins, and Inverse autotransporter, beta-domain
APG17447.1, APG18083.1, APG19337.1, APG19338.1, APG19528.1, A3780_19835, APG19699.1 -> Mixed, incl. Repeats in polycystic kidney disease 1 (PKD1) and other proteins, and Inverse autotransporter, beta-domain
A3780_05440, APG17029.1, APG17030.1, APG17031.1, APG17032.1 -> Mixed, incl. Phage Tail Collar Domain, and Negative regulation of cell division
APG16043.1, APG16829.1, nagZ, APG19891.1, APG19998.1 -> Fibronectin type 3 domain, and Hexosaminidase activity
APG16286.1, APG16287.1, APG20918.1, APG16393.1, fosA, APG16394.1, APG16395.1, APG16396.1, APG16412.1, APG16649.1, APG16745.1, APG17587.1, A3780_09945, APG17861.1, APG18027.1, APG18028.1, APG21007.1, APG18056.1, APG18057.1, APG18090.1, APG18144.1, APG18151.1, APG18324.1, APG18838.1, APG18839.1, APG21044.1, APG19370.1, APG19908.1, yghU, APG20372.1, APG20373.1, APG20397.1, APG20702.1, APG20813.1 -> Mostly uncharacterized, incl. Acetyltransferase (GNAT) domain, and Helix-turn-helix XRE-family like proteins
APG20918.1, APG16393.1, fosA, APG16394.1, APG16395.1, APG16396.1, APG16412.1, APG16649.1, APG16745.1, APG17587.1, A3780_09945, APG17861.1, APG18027.1, APG18028.1, APG21007.1, APG18090.1, APG18144.1, APG18151.1, APG18324.1, APG18838.1, APG18839.1, APG21044.1, APG19370.1, APG20372.1, APG20373.1, APG20397.1, APG20702.1, APG20813.1 -> Mixed, incl. Acetyltransferase (GNAT) domain, and Helix-turn-helix XRE-family like proteins
APG16412.1, APG16649.1, APG17587.1, A3780_09945, APG17861.1, APG18027.1, APG18028.1, APG21007.1, APG18151.1, APG18324.1, APG19370.1, APG20372.1, APG20373.1 -> Mostly uncharacterized, incl. 3-beta hydroxysteroid dehydrogenase/isomerase family, and Cellular response to aldehyde
APG16412.1, APG16649.1, APG17587.1, APG19370.1, APG20372.1, APG20373.1 -> Mixed, incl. 3-beta hydroxysteroid dehydrogenase/isomerase family, and Cellular response to aldehyde
APG18027.1, APG18028.1, APG21007.1, APG18151.1, APG18324.1 -> Mixed, incl. Sigma-70, region 4, and Alpha/beta hydrolase fold
APG20918.1, APG16393.1, fosA, APG16394.1, APG16395.1, APG16396.1, APG16745.1, APG18090.1, APG18144.1, APG20397.1, APG20702.1, APG20813.1 -> Mixed, incl. Helix_turn_helix multiple antibiotic resistance protein, and Helix-turn-helix XRE-family like proteins
APG16745.1, APG18090.1, APG18144.1, APG20702.1, APG20813.1 -> Citrate transporter, and Acetyltransferase (GNAT) domain
APG20918.1, APG16393.1, fosA, APG16394.1, APG16395.1, APG16396.1 -> Mixed, incl. Glutathione transferase activity, and Helix_turn_helix multiple antibiotic resistance protein
APG16077.1, APG16113.1, APG20908.1, yaaA, APG17256.1, APG17711.1, APG17712.1, APG17824.1, APG17921.1, araJ, APG19016.1, APG19526.1, APG19527.1, APG19585.1, APG19651.1, APG19833.1, APG20346.1, APG20347.1, nepI, APG20580.1, ivbL, tisB, APG21121.1 -> Mixed, incl. Suppression of phagosomal maturation, and AI-2E family transporter
APG16077.1, yaaA, APG17256.1, APG17711.1, APG17712.1, APG17824.1, APG17921.1, araJ, APG19585.1, APG19651.1, nepI, APG20580.1, ivbL, tisB, APG21121.1 -> Suppression of phagosomal maturation, and AraC-like ligand binding domain
APG17256.1, APG17824.1, APG17921.1, araJ, APG19585.1, APG19651.1 -> Uncharacterised MFS-type transporter YbfB, and Suppression of phagosomal maturation
nepI, APG20580.1, ivbL, tisB, APG21121.1 -> Mixed, incl. Purine nucleoside transmembrane transport, and EamA-like transporter family
APG16113.1, APG20908.1, APG19016.1, APG19526.1, APG19527.1, APG19833.1, APG20346.1, APG20347.1 -> Mixed, incl. AI-2E family transporter, and Glycosyltransferase family 9 (heptosyltransferase)
APG16053.1, APG16114.1, APG20915.1, APG16323.1, APG16324.1, APG16325.1, APG16326.1, APG16327.1, APG16328.1, APG16409.1, APG16410.1, btsT, APG17034.1, APG17037.1, APG17046.1, cstA, APG17133.1, pagP, APG17208.1, eptA, APG17365.1, APG17515.1, A3780_08095, APG17551.1, APG17552.1, APG20984.1, APG17553.1, APG17554.1, APG17555.1, APG17556.1, APG18443.1, APG21033.1, lpxT, APG19115.1, APG19116.1, APG21056.1, APG19117.1, APG19118.1, APG19690.1, APG19691.1, APG21083.1, APG19742.1, APG19791.1, APG19792.1, APG19793.1, APG19794.1, eptB, APG20525.1, lpxO, APG20672.1, A3780_25070, APG20674.1, APG20675.1, APG21129.1, APG20792.1, APG21133.1 -> Mixed, incl. Protein folding chaperone, and Pilus
APG16053.1, APG16114.1, APG20915.1, APG16323.1, APG16324.1, APG16325.1, APG16326.1, APG16327.1, APG16328.1, APG16409.1, APG16410.1, btsT, APG17046.1, cstA, APG17133.1, pagP, APG17208.1, eptA, APG17365.1, APG17515.1, A3780_08095, APG21033.1, lpxT, APG19690.1, APG19691.1, APG21083.1, APG19742.1, APG19791.1, APG19792.1, APG19793.1, APG19794.1, eptB, APG20525.1, lpxO, APG20672.1, A3780_25070, APG20674.1, APG20675.1, APG21129.1, APG20792.1, APG21133.1 -> Mixed, incl. Pili assembly chaperone PapD, C-terminal domain, and Fimbrial protein
APG20915.1, APG16323.1, APG16324.1, APG16325.1, APG16326.1, APG16327.1, APG16328.1, APG16409.1, APG16410.1, btsT, cstA, APG17133.1, pagP, eptA, APG17365.1, APG17515.1, A3780_08095, lpxT, APG19690.1, APG19691.1, APG21083.1, APG19742.1, APG19791.1, APG19792.1, APG19793.1, APG19794.1, eptB, APG20525.1, lpxO, APG20672.1, A3780_25070, APG20674.1, APG20675.1, APG21129.1, APG20792.1 -> Mixed, incl. Pili assembly chaperone PapD, C-terminal domain, and Fimbrial protein
APG20915.1, APG16323.1, APG16324.1, APG16325.1, APG16326.1, APG16327.1, APG16328.1, pagP, eptA, APG17365.1, APG17515.1, A3780_08095, lpxT, APG19690.1, APG19691.1, APG21083.1, APG19742.1, APG19791.1, APG19792.1, APG19793.1, APG19794.1, eptB, APG20525.1, lpxO, APG20672.1, A3780_25070, APG20674.1, APG20675.1, APG21129.1, APG20792.1 -> Mixed, incl. Pili assembly chaperone PapD, C-terminal domain, and Fimbrial protein
APG20915.1, APG16323.1, APG16324.1, APG16325.1, APG16326.1, APG16327.1, APG16328.1, APG17365.1, APG17515.1, A3780_08095, APG19690.1, APG19691.1, APG21083.1, APG19742.1, APG19791.1, APG19792.1, APG19793.1, APG19794.1, APG20525.1, APG20672.1, A3780_25070, APG20674.1, APG20675.1, APG21129.1, APG20792.1 -> Mixed, incl. Pili assembly chaperone PapD, C-terminal domain, and Fimbrial protein
